Organism: Gossypium hirsutum
Source: MapMan bin assignment (PLAZA 5.0)

Genes assigned to this bin (17):
Gohir.D10G170700, Gohir.A05G130900, Gohir.D08G261900, Gohir.D10G070800, Gohir.A10G080500, Gohir.D07G037266, Gohir.A06G101402, Gohir.D09G061500, Gohir.D09G239400, Gohir.A09G238500, Gohir.D03G063300, Gohir.D05G024500, Gohir.A10G164500, Gohir.A05G023000, Gohir.A09G062600, Gohir.A08G241200, Gohir.A02G086900

MapMan bin: Cytoskeleton organisation > microtubular network > Kinesin microtubule-based motor protein activities > motor protein (Kinesin-13)
Identifier: 20.1.3.11
Parent bin: Cytoskeleton organisation > microtubular network > Kinesin microtubule-based motor protein activities
